L-methionine biosynthesis via de novo pathway in Tepidimonas charontis

Class: Amino-acid biosynthesis. Proteins placed by automatic annotation (unreviewed entries).

Sub-pathway: L-homoserine from L-aspartate
Step 1 of 3: aspartate kinase (EC 2.7.2.4). Genes: Tchar_01298 (A0A554XFC3)
  L-aspartate + ATP = 4-phospho-L-aspartate + ADP [RHEA:23776]
Step 2 of 3: aspartate-semialdehyde dehydrogenase (EC 1.2.1.11). Genes: asd (Tchar_02341, A0A554X5D2)
  L-aspartate 4-semialdehyde + phosphate + NADP(+) = 4-phospho-L-aspartate + NADPH + H(+) [RHEA:24284]

Sub-pathway: O-succinyl-L-homoserine from L-homoserine
Step 1 of 1: homoserine O-succinyltransferase (EC 2.3.1.46). Genes: metX (Tchar_01571, A0A554XDJ1)
  L-homoserine + succinyl-CoA = O-succinyl-L-homoserine + CoA [RHEA:22008]

Sub-pathway: L-homocysteine from O-succinyl-L-homoserine
Step 1 of 1. Genes: metZ (Tchar_01413, A0A554XF21)
  O-succinyl-L-homoserine + hydrogen sulfide = L-homocysteine + succinate [RHEA:27826]

Sub-pathway: L-methionine from L-homocysteine (MetE route)
Step 1 of 1: 5-methyltetrahydropteroyltriglutamate--homocysteine S-methyltransferase (EC 2.1.1.14). Genes: metE (Tchar_02270, A0A554X769)
  5-methyltetrahydropteroyltri-L-glutamate + L-homocysteine = tetrahydropteroyltri-L-glutamate + L-methionine [RHEA:21196]

Sub-pathway: L-methionine from L-homocysteine (MetH route)
Step 1 of 1: methionine synthase (EC 2.1.1.13). Genes: metH_2 (Tchar_02089, A0A554X9K7)
  (6S)-5-methyl-5,6,7,8-tetrahydrofolate + L-homocysteine = (6S)-5,6,7,8-tetrahydrofolate + L-methionine [RHEA:11172]

Not placed at a step:
Other members. Genes: hom (Tchar_01525, A0A554XEK3)
